Pathway: Fatty acid degradation - Sphingomicrobium maritimum
KEGG pathway smat00071
Organism: Sphingomicrobium maritimum (Prokaryotes > Bacteria > Alphaproteobacteria > Sphingomicrobium)
The steps and any description are KEGG's general ones. This genome's genes are matched to them by orthology.
Only part of this genome's gene assignments is listed here.
Class: Metabolism > Lipid metabolism

## Reactions
  (S)-3-Hydroxyhexadecanoyl-CoA <=> 3-Oxopalmitoyl-CoA. (S)-3-Hydroxyhexadecanoyl-CoA + NAD+ <=> 3-Oxopalmitoyl-CoA + NADH + H+ (R04737, EC 1.1.1.35). Catalysed by 3-hydroxyacyl-CoA dehydrogenase: WJT74_07795.
  (S)-3-Hydroxytetradecanoyl-CoA <=> 3-Oxotetradecanoyl-CoA. (S)-3-Hydroxytetradecanoyl-CoA + NAD+ <=> 3-Oxotetradecanoyl-CoA + NADH (R04739, EC 1.1.1.35). Catalysed by 3-hydroxyacyl-CoA dehydrogenase: WJT74_07795.
  (S)-3-Hydroxydodecanoyl-CoA <=> 3-Oxododecanoyl-CoA. (S)-3-Hydroxydodecanoyl-CoA + NAD+ <=> 3-Oxododecanoyl-CoA + NADH + H+ (R04741, EC 1.1.1.35). Catalysed by 3-hydroxyacyl-CoA dehydrogenase: WJT74_07795.
  (S)-Hydroxydecanoyl-CoA <=> 3-Oxodecanoyl-CoA. (S)-Hydroxydecanoyl-CoA + NAD+ <=> 3-Oxodecanoyl-CoA + NADH + H+ (R04743, EC 1.1.1.35). Catalysed by 3-hydroxyacyl-CoA dehydrogenase: WJT74_07795.
  (S)-3-Hydroxyoctanoyl-CoA <=> 3-Oxooctanoyl-CoA. (S)-3-Hydroxyoctanoyl-CoA + NAD+ <=> 3-Oxooctanoyl-CoA + NADH + H+ (R04745, EC 1.1.1.35). Catalysed by 3-hydroxyacyl-CoA dehydrogenase: WJT74_07795.
  (S)-Hydroxyhexanoyl-CoA <=> 3-Oxohexanoyl-CoA. (S)-Hydroxyhexanoyl-CoA + NAD+ <=> 3-Oxohexanoyl-CoA + NADH + H+ (R04748, EC 1.1.1.35). Catalysed by 3-hydroxyacyl-CoA dehydrogenase: WJT74_07795.
  (S)-3-Hydroxybutanoyl-CoA <=> Acetoacetyl-CoA. (S)-3-Hydroxybutanoyl-CoA + NAD+ <=> Acetoacetyl-CoA + NADH + H+ (R01975, EC 1.1.1.35). Catalysed by 3-hydroxyacyl-CoA dehydrogenase: WJT74_07795.
  Hexadecanoic acid <=> Palmitoyl-CoA. ATP + Hexadecanoic acid + CoA <=> AMP + Palmitoyl-CoA + Diphosphate (R01280, EC 6.2.1.3). Catalysed by long-chain-fatty-acid---CoA ligase: WJT74_10155.

## Modules complete in this genome
  beta-Oxidation, acyl-CoA synthesis (M00086)
  beta-Oxidation (M00087)
